Mureine biosynthesis in Moorena producens PAL-8-15-08-1

Genome GCF_001767235.1 (Cyanobacteriota); 11 of 11 orthologous groups present.

- MurA, UDP-N-acetylglucosamine enolpyruvyl transferase (COG0766; EC 2.5.1.7): BJP34_RS20920 (WP_070394012.1, 465 aa)
  phosphoenolpyruvate + UDP-N-acetyl-alpha-D-glucosamine = UDP-N-acetyl-3-O-(1-carboxyvinyl)-alpha-D-glucosamine + phosphate
- MurB, UDP-N-acetylmuramate dehydrogenase (COG0812; 1.3.1.98): BJP34_RS06950 (WP_070391717.1, 328 aa)
  UDP-N-acetyl-alpha-D-muramate + NADP(+) = UDP-N-acetyl-3-O-(1-carboxyvinyl)-alpha-D-glucosamine + NADPH + H(+)
- MurC, UDP-N-acetylmuramate-alanine ligase (COG0773; EC 6.3.2.8): BJP34_RS06945 (WP_070391716.1, 515 aa)
  UDP-N-acetyl-alpha-D-muramate + L-alanine + ATP = UDP-N-acetyl-alpha-D-muramoyl-L-alanine + ADP + phosphate + H(+)
- MurD, UDP-N-acetylmuramoylalanine-D-glutamate ligase (COG0771; EC 6.3.2.9): BJP34_RS33180 (WP_229424145.1, 494 aa)
  UDP-N-acetyl-alpha-D-muramoyl-L-alanine + D-glutamate + ATP = UDP-N-acetyl-alpha-D-muramoyl-L-alanyl-D-glutamate + ADP + phosphate + H(+)
- MurE, UDP-N-acetylmuramyl tripeptide synthase (COG0769; EC 6.3.2.13): BJP34_RS02340 (WP_070390944.1, 506 aa), BJP34_RS28285 (WP_070395217.1, 455 aa), BJP34_RS33620 (WP_070396088.1, 892 aa)
  UDP-N-acetyl-alpha-D-muramoyl-L-alanyl-D-glutamate + meso-2,6-diaminopimelate + ATP = UDP-N-acetyl-alpha-D-muramoyl-L-alanyl-gamma-D-glutamyl-meso-2,6-diaminopimelate + ADP + phosphate + H(+)
- MurF, UDP-N-acetylmuramyl pentapeptide synthase (COG0770; EC 6.3.2.10): BJP34_RS03585 (WP_070391156.1, 457 aa)
  UDP-N-acetyl-alpha-D-muramoyl-L-alanyl-gamma-D-glutamyl-L-lysine + D-alanyl-D-alanine + ATP = UDP-N-acetyl-alpha-D-muramoyl-L-alanyl-gamma-D-glutamyl-L-lysyl-D-alanyl-D-alanine + ADP + phosphate + H(+)
- Rfe, UDP-N-acetylmuramyl pentapeptide phosphotransferase/UDP-N-acetylglucosamine-1-phosphate transferase (COG0472; EC 2.7.8.13): BJP34_RS01255 (WP_229415149.1, 322 aa), BJP34_RS32360 (WP_070395876.1, 358 aa), BJP34_RS35040 (WP_070396319.1, 369 aa)
  UDP-N-acetyl-alpha-D-muramoyl-L-alanyl-gamma-D-glutamyl-L-lysyl-D-alanyl-D-alanine + di-trans,octa-cis-undecaprenyl phosphate = Mur2Ac(oyl-L-Ala-gamma-D-Glu-L-Lys-D-Ala-D-Ala)-di-trans,octa-cis-undecaprenyl diphosphate + UMP
- MurG, UDP-N-acetylglucosamine:LPS N-acetylglucosamine transferase (COG0707; EC 2.4.1.227): BJP34_RS03800 (WP_070391192.1, 354 aa), BJP34_RS17525 (WP_070393455.1, 149 aa)
  Mur2Ac(oyl-L-Ala-gamma-D-Glu-L-Lys-D-Ala-D-Ala)-di-trans,octa-cis-undecaprenyl diphosphate + UDP-N-acetyl-alpha-D-glucosamine = beta-D-GlcNAc-(1->4)-Mur2Ac(oyl-L-Ala-gamma-D-Glu-L-Lys-D-Ala-D-Ala)-di-trans,octa-cis-undecaprenyl diphosphate + UDP + H(+)
- MurI, Glutamate racemase (COG0796; EC 5.1.1.3): BJP34_RS18965 (WP_070393688.1, 290 aa)
  L-glutamate = D-glutamate
- DdlA, D-alanine-D-alanine ligase (COG1181; EC 6.3.2.4): BJP34_RS18905 (WP_070393678.1, 348 aa), BJP34_RS33620 (WP_070396088.1, 892 aa)
  2 D-alanine + ATP = D-alanyl-D-alanine + ADP + phosphate + H(+)
- Alr, Alanine racemase (COG0787; EC 5.1.1.1): BJP34_RS11425 (WP_149030920.1, 408 aa)
  L-alanine = D-alanine
